Organism: Oryza sativa Indica Group

Inferred computationally, by protein orthology, from the curated rice pathway; names of forms and residue numbers follow that pathway's proteins.

Steps in order:

(1) Lipid-A-disaccharide synthase
2,3-bis(3-hydroxymyristoyl)-beta-D-glucosaminyl 1-phosphate + UDP-2,3-bis(3-hydroxymyristoyl)glucosamine => lipid A disaccharide + UDP
Location: cytosol
Catalysed by: BGIOSGA000817, lipid-A-disaccharide synthase activity (EC 2.4.1.182)
Where:
  2,3-bis(3-hydroxymyristoyl)-beta-D-glucosaminyl 1-phosphate = lipid X
  UDP-2,3-bis(3-hydroxymyristoyl)glucosamine = UDP-2,3-bis(3-hydroxytetradecanoyl)-D-glucosamine
  lipid A disaccharide = 2,3,2',3'-tetrakis(3-hydroxytetradecanoyl)-alpha-D-glucosaminyl-1,6-beta-D-glucosamine 1-phosphate
Leads to: step 2

(2) Tetraacyldisaccharide 4'-kinase
lipid A disaccharide + ATP => lipid IVA + ADP
Location: cytosol
Catalysed by: BGIOSGA024984, lipid-A 4'-kinase activity (EC 2.7.1.130)

Members (2): BGIOSGA000817, BGIOSGA024984

Pathway: Lipid-A-precursor biosynthesis
Plant Reactome R-OSI-1119323

Part of: Fatty acid and lipid metabolism